MapMan bin: Amino acid metabolism > biosynthesis > aspartate family > asparagine > asparagine aminotransaminase
Species: Tripterygium wilfordii
Database: MapMan bin assignment (PLAZA 5.0)
Identifier: 4.1.2.1.3
Parent bin: Amino acid metabolism > biosynthesis > aspartate family > asparagine

Genes assigned to this bin (1):
- TWI75G1130
